Lipopolysaccharide Biosynthesis / Recycling in Desulfospira joergensenii DSM 10085
Subsystem of EMBL GEMs Desulfospira joergensenii DSM 10085, a genome-scale metabolic model of Desulfospira joergensenii DSM 10085. It holds 54 reactions and 23 genes.
The model file names no subsystems; reactions are grouped by the subsystem or pathway that their identifiers have in BiGG, VMH, KEGG or MetaCyc, so a group may be only a fragment of its pathway.

1. 3-deoxy -D-manno-octulosonic -acid 8-phosphate synthase (KDOPS), EC 2.5.1.55
   D-Arabinose 5-phosphate + H2O + Phosphoenolpyruvate → 3-Deoxy-D-manno-octulosonate 8-phosphate + Phosphate  (cytosol)
   Genes: WP_022668506.1

2. 3-deoxy-manno-octulosonate-8-phosphatase (KDOPP), EC 3.1.3.45
   H2O + 3-Deoxy-D-manno-octulosonate 8-phosphate → 3-Deoxy-D-manno-2-octulosonate + Phosphate  (cytosol)
   Genes: WP_022668505.1

3. 3-deoxy-manno-octulosonate cytidylyltransferase (KDOCT2), EC 2.7.7.38
   CTP + 3-Deoxy-D-manno-2-octulosonate → CMP-3-deoxy-D-manno-octulosonate + Diphosphate  (cytosol)
   Genes: WP_022664356.1

4. 3-deoxy-D-manno-octulosonic acid transferase (MOAT), EC 2.4.99.12
   CMP-3-deoxy-D-manno-octulosonate + 2,3,2'3'-Tetrakis(beta-hydroxymyristoyl)-D-glucosaminyl-1,6-beta-D-glucosamine 1,4'-bisphosphate → CMP + H+ + KDO-lipid IV(A)  (cytosol)
   Genes: WP_022664381.1 or WP_084681231.1

5. 3-deoxy-D-manno-octulosonic acid transferase (MOAT2), EC 2.4.99.13
   CMP-3-deoxy-D-manno-octulosonate + KDO-lipid IV(A) → CMP + H+ + KDO(2)-lipid IV(A)  (cytosol)
   Genes: WP_022664381.1 or WP_084681231.1

6. Endotoxin Synthesis (lauroyl transferase) (EDTXS1), EC 2.3.1.241
   Dodecanoyl-ACP (n-C12:0ACP) + KDO(2)-lipid IV(A) → Acyl carrier protein + KDO(2)-lipid IV(A) with laurate  (cytosol)
   Genes: WP_022664379.1

7. UDP-N-acetylglucosamine acyltransferase (UAGAAT), EC 2.3.1.129
   (R)-3-Hydroxytetradecanoyl-[acyl-carrier protein] + UDP-N-acetyl-D-glucosamine ⇌ Acyl carrier protein + UDP-3-O-(3-hydroxytetradecanoyl)-N-acetylglucosamine  (cytosol)
   Genes: WP_022668555.1

8. UDP-2-N-acetylglucose-2,3-diamine acyltransferase (UAGAATN)
   (R)-3-Hydroxytetradecanoyl-[acyl-carrier protein] + UDP-2-N-acetylglucose-2,3-diamine ⇌ Acyl carrier protein + H+ + UDP-3-N-(3-hydroxytetradecanoyl)-2-N-acetylglucosediamine  (cytosol)
   Genes: WP_022668555.1

9. UDP-3-N-2-N-acetylglucosediamine deacetylase (UHGADAN)
   H2O + UDP-3-N-(3-hydroxytetradecanoyl)-2-N-acetylglucosediamine → Acetate + UDP-3-N-(3-hydroxytetradecanoyl)-glucose-2,3-diamine  (cytosol)

10. UDP-3-N-(3-hydroxymyristoyl)glucosediamine 2-N-acyltransferase (U23GAATN)
   (R)-3-Hydroxytetradecanoyl-[acyl-carrier protein] + UDP-3-N-(3-hydroxytetradecanoyl)-glucose-2,3-diamine → Acyl carrier protein + H+ + UDP-2,3-bis(3-hydroxytetradecanoyl)glucosediamine  (cytosol)
   Genes: WP_022668554.1

11. Lipid A disaccaride synthase (glucosediaminyl) (LPADSSN)
   2,3-Bis(3-hydroxytetradecanoyl)-beta-D-glucosediamine 1-phosphate + UDP-2,3-bis(3-hydroxytetradecanoyl)glucosediamine → H+ + UDP + Lipid A Disaccharide (glucosediaminyl)  (cytosol)
   Genes: WP_051148657.1

12. Tetraacyldisaccharide 4'kinase (glucosediaminyl) (TDSKN)
   ATP + Lipid A Disaccharide (glucosediaminyl) → ADP + H+ + 2,3,2'3'-Tetrakis(beta-hydroxymyristoyl)-D-glucosaminyl-1,6-beta-D-glucosediaminyl 1,4'-bisphosphate  (cytosol)
   Genes: WP_022664380.1

13. 3-deoxy-D-manno-octulosonic acid transferase (glucosediaminyl) (MOATN)
   CMP-3-deoxy-D-manno-octulosonate + 2,3,2'3'-Tetrakis(beta-hydroxymyristoyl)-D-glucosaminyl-1,6-beta-D-glucosediaminyl 1,4'-bisphosphate → CMP + H+ + KDO-lipid IV(A) (glucosediaminyl)  (cytosol)
   Genes: WP_084681231.1

14. 3-deoxy-D-manno-octulosonic acid transferase (glucosediaminyl) (MOAT2N)
   CMP-3-deoxy-D-manno-octulosonate + KDO-lipid IV(A) (glucosediaminyl) → CMP + H+ + KDO(2)-lipid IV(A) (glucosediaminyl)  (cytosol)
   Genes: WP_084681231.1

15. Endotoxin Synthesis (lauroyl transferase) (glucosediaminyl) (EDTXS1N)
   Dodecanoyl-ACP (n-C12:0ACP) + KDO(2)-lipid IV(A) (glucosediaminyl) → Acyl carrier protein + KDO(2)-lipid IV(A) with laurate (glucosediaminyl)  (cytosol)
   Genes: WP_022664379.1

16. Endotoxin Synthesis (myristoyl transferase) (glucosediaminyl) (EDTXS2N)
   Myristoyl-ACP (n-C14:0ACP) + KDO(2)-lipid IV(A) with laurate (glucosediaminyl) → Acyl carrier protein + KDO(2)-lipid (A) (glucosediaminyl)  (cytosol)

17. Heptosyltransferase I (LPS core synthesis) (glucosediaminyl) (HEPT1N)
   ADP-L-glycero-D-manno-heptose + KDO(2)-lipid (A) (glucosediaminyl) → ADP + H+ + Heptosyl-kdo2-lipidA (glucosediaminyl)  (cytosol)
   Genes: WP_033398058.1

18. Heptosyltransferase II (LPS core synthesis) (glucosediaminyl) (HEPT2N)
   ADP-L-glycero-D-manno-heptose + Heptosyl-kdo2-lipidA (glucosediaminyl) → ADP + H+ + Heptosyl-heptosyl-kdo2-lipidA (glucosediaminyl)  (cytosol)
   Genes: WP_051148547.1

19. Glucosyltransferase (LPS core synthesis) (glucosediamine) (glucosyl-(1->4Hep1)-heptosyl-(1->3)-heptosyl-(1->5)-kdo2-lipidA) (GLCTR4N)
   UDPglucose + Heptosyl-heptosyl-kdo2-lipidA (glucosediaminyl) → H+ + UDP + Glucosyl-heptosyl-heptosyl-kdo2-lipidA (glucosediamine)  (cytosol)
   Genes: WP_022664364.1

20. Heptosyltransferase (LPS core synthesis) (glucosediamine) (heptosyl-(1->3Hep2)-glucosyl-(1->4Hep1)-heptosyl-(1->3)-heptosyl-(1->5)-kdo2-lipidA) (HEPT5N)
   ADP-L-glycero-D-manno-heptose + Glucosyl-heptosyl-heptosyl-kdo2-lipidA (glucosediamine) → ADP + H+ + Heptosyl-glucosyl-heptosyl-heptosyl-kdo2-lipidA (glucosediamine)  (cytosol)

21. Geobacter metallireucens modelified lipid A transport via ABC system (periplasm) (GM2LIPAabcpp)
   ATP [cytosol] + H2O [cytosol] + Heptosyl-glucosyl-heptosyl-heptosyl-kdo2-lipidA (glucosediamine) [cytosol] → ADP [cytosol] + H+ [cytosol] + Phosphate [cytosol] + Heptosyl-glucosyl-heptosyl-heptosyl-kdo2-lipidA (glucosediamine) [periplasm]
   Genes: WP_027363056.1

22. 4-amino-4-deoxy-L-arabinotransferase (LPS lipid A modification, periplasmic face of membrane)) (LA4NTGM2pp)
   Undecaprenyl phosphate-4-amino-4-deoxy-L-arabinose + Heptosyl-glucosyl-heptosyl-heptosyl-kdo2-lipidA (glucosediamine) → Undecaprenyl phosphate + 4-Amino-4-deoxy-L-arabinose modified core oligosaccharide lipid A (G. metallireducens, variant 2)  (periplasm)

23. G. metallireducens core lipid A transport via ABC system (periplasm to extracellular) (GM2LIPAabctex)
   ATP [cytosol] + H2O [cytosol] + 4-Amino-4-deoxy-L-arabinose modified core oligosaccharide lipid A (G. metallireducens, variant 2) [periplasm] → ADP [cytosol] + H+ [cytosol] + Phosphate [cytosol] + 4-Amino-4-deoxy-L-arabinose modified core oligosaccharide lipid A (G. metallireducens, variant 2) [extracellular space]

24. Undecaprenyl phosphate transport (cytoplasm to periplasm) (UDCPPtppi)
   Undecaprenyl phosphate [periplasm] → Undecaprenyl phosphate [cytosol]

25. Galactosyltransferase LPS O antigen biosynthesis (OGLT)
   Undecaprenyl phosphate + UDPgalactose → UMP + Undecaprenyl-diphosphate-galactose  (cytosol)

26. Rhamnosyl transferase LPS O antigen biosynthesis (ORLT)
   DTDP-L-rhamnose + Undecaprenyl-diphosphate-galactose → DTDP + H+ + Undecaprenyl-diphosphate-galactose-rhamnose  (cytosol)

27. Mannosyl transferase LPS O antigen biosynthesis (OMLT)
   GDP-D-mannose + Undecaprenyl-diphosphate-galactose-rhamnose → GDP + H+ + Undecaprenyl-diphosphate-galactose-rhamnose-mannose  (cytosol)

28. Abequosyl transferase LPS O antigen biosynthesis (OALT)
   Undecaprenyl-diphosphate-galactose-rhamnose-mannose + CDP-abequose → CDP + H+ + Undecaprenyl diphosphate galactose-rhamnose-mannose-abequose  (cytosol)

29. UDP-N-2,N-3-di-(3-hydroxyacyl)glucosediamine pyrophosphatase (USHDN)
   H2O + UDP-2,3-bis(3-hydroxytetradecanoyl)glucosediamine → 2 H+ + UMP + 2,3-Bis(3-hydroxytetradecanoyl)-beta-D-glucosediamine 1-phosphate  (cytosol)

30. UDP-3-O-acetylglucosamine deacetylase (UHGADA), EC 3.5.1.108
   H2O + UDP-3-O-(3-hydroxytetradecanoyl)-N-acetylglucosamine → Acetate + UDP-3-O-(3-hydroxytetradecanoyl)-D-glucosamine  (cytosol)
   Genes: WP_022667295.1

31. UDP-3-O-(3-hydroxymyristoyl)glucosamine acyltransferase (U23GAAT), EC 2.3.1.191
   (R)-3-Hydroxytetradecanoyl-[acyl-carrier protein] + UDP-3-O-(3-hydroxytetradecanoyl)-D-glucosamine → Acyl carrier protein + H+ + UDP-2,3-bis(3-hydroxytetradecanoyl)glucosamine  (cytosol)
   Genes: WP_022668554.1

32. Lipid A disaccaride synthase (LPADSS), EC 2.4.1.182
   2,3-Bis(3-hydroxytetradecanoyl)-beta-D-glucosaminyl 1-phosphate + UDP-2,3-bis(3-hydroxytetradecanoyl)glucosamine → H+ + Lipid A Disaccharide + UDP  (cytosol)
   Genes: WP_051148657.1

33. Tetraacyldisaccharide 4'kinase (TDSK), EC 2.7.1.130
   ATP + Lipid A Disaccharide → ADP + H+ + 2,3,2'3'-Tetrakis(beta-hydroxymyristoyl)-D-glucosaminyl-1,6-beta-D-glucosamine 1,4'-bisphosphate  (cytosol)
   Genes: WP_022664380.1

34. UDP-sugar hydrolase (USHD), EC 3.6.1.54
   H2O + UDP-2,3-bis(3-hydroxytetradecanoyl)glucosamine → 2 H+ + 2,3-Bis(3-hydroxytetradecanoyl)-beta-D-glucosaminyl 1-phosphate + UMP  (cytosol)

35. Endotoxin Synthesis (myristoyl transferase) (EDTXS2), EC 2.3.1.243
   KDO(2)-lipid IV(A) with laurate + Myristoyl-ACP (n-C14:0ACP) → Acyl carrier protein + KDO(2)-lipid (A)  (cytosol)

36. Heptosyltransferase I (LPS core synthesis) (HEPT1), EC 2.4
   ADP-L-glycero-D-manno-heptose + KDO(2)-lipid (A) → ADP + H+ + Heptosyl-kdo2-lipidA  (cytosol)
   Genes: WP_033398058.1

37. Heptosyltransferase II (LPS core synthesis) (HEPT2), EC 2
   ADP-L-glycero-D-manno-heptose + Heptosyl-kdo2-lipidA → ADP + H+ + Heptosyl-heptosyl-kdo2-lipidA  (cytosol)
   Genes: WP_051148547.1

38. Glucosyltransferase (LPS core synthesis) (glucosyl-(1->4Hep1)-heptosyl-(1->3)-heptosyl-(1->5)-kdo2-lipidA) (GLCTR4)
   Heptosyl-heptosyl-kdo2-lipidA + UDPglucose → H+ + UDP + Glucosyl-heptosyl-heptosyl-kdo2-lipidA  (cytosol)
   Genes: WP_022664364.1

39. Heptosyltransferase (LPS core synthesis) (heptosyl-(1->3Hep2)-glucosyl-(1->4Hep1)-heptosyl-(1->3)-heptosyl-(1->5)-kdo2-lipidA) (HEPT5)
   ADP-L-glycero-D-manno-heptose + Glucosyl-heptosyl-heptosyl-kdo2-lipidA → ADP + H+ + Heptosyl-glucosyl-heptosyl-heptosyl-kdo2-lipidA  (cytosol)

40. Geobacter metallireucens modelified lipid A transport via ABC system (periplasm) (GM1LIPAabcpp)
   ATP [cytosol] + H2O [cytosol] + Heptosyl-glucosyl-heptosyl-heptosyl-kdo2-lipidA [cytosol] → ADP [cytosol] + H+ [cytosol] + Phosphate [cytosol] + Heptosyl-glucosyl-heptosyl-heptosyl-kdo2-lipidA [periplasm]
   Genes: WP_027363056.1

41. 4-amino-4-deoxy-L-arabinotransferase (LPS lipid A modification, periplasmic face of membrane)) (LA4NTGM1pp)
   Undecaprenyl phosphate-4-amino-4-deoxy-L-arabinose + Heptosyl-glucosyl-heptosyl-heptosyl-kdo2-lipidA → Undecaprenyl phosphate + 4-Amino-4-deoxy-L-arabinose modified core oligosaccharide lipid A (G. metallireducens, variant 1)  (periplasm)

42. G. metallireducens core lipid A transport via ABC system (periplasm to extracellular) (GM1LIPAabctex)
   ATP [cytosol] + H2O [cytosol] + 4-Amino-4-deoxy-L-arabinose modified core oligosaccharide lipid A (G. metallireducens, variant 1) [periplasm] → ADP [cytosol] + H+ [cytosol] + Phosphate [cytosol] + 4-Amino-4-deoxy-L-arabinose modified core oligosaccharide lipid A (G. metallireducens, variant 1) [extracellular space]

43. Lipid A transport via ABC system (periplasm) (LIPAabcpp)
   ATP [cytosol] + H2O [cytosol] + KDO(2)-lipid (A) [cytosol] → ADP [cytosol] + H+ [cytosol] + Phosphate [cytosol] + KDO(2)-lipid (A) [periplasm]
   Genes: WP_027363056.1 or WP_084681101.1

44. Lipid A transport via vector (periplasm to extracellular) (LIPAtex)
   KDO(2)-lipid (A) [periplasm] → KDO(2)-lipid (A) [extracellular space]

45. Sedoheptulose 7-phosphate isomerase (S7PI), EC 5.3.1.28
   Sedoheptulose 7-phosphate → D-Glycero-D-manno-heptose 7-phosphate  (cytosol)
   Genes: WP_022666375.1 or WP_027362498.1

46. D-glycero-D-manno-heptose 7-phosphate kinase (GMHEPK)
   ATP + D-Glycero-D-manno-heptose 7-phosphate → ADP + D-Glycero-D-manno-heptose 1,7-bisphosphate + H+  (cytosol)
   Genes: WP_022669091.1 or WP_022669163.1

47. D-glycero-D-manno-heptose 1,7-bisphosphate phosphatase (GMHEPPA)
   D-Glycero-D-manno-heptose 1,7-bisphosphate + H2O → D-Glycero-D-manno-heptose 1-phosphate + Phosphate  (cytosol)
   Genes: WP_022666243.1

48. D-glycero-D-manno-hepose 1-phosphate adenyltransferase (GMHEPAT), EC 2.7.7.70
   ATP + D-Glycero-D-manno-heptose 1-phosphate + H+ → ADP-D-glycero-D-manno-heptose + Diphosphate  (cytosol)
   Genes: WP_022669091.1 or WP_022669163.1

49. ADP-D-glycero-D-manno-heptose epimerase (AGMHE), EC 5.1.3.20
   ADP-D-glycero-D-manno-heptose → ADP-L-glycero-D-manno-heptose  (cytosol)

50. UDP-N-acetylglucosamine 3-dehydrogenase, NAD-dependent (UACGAMDH)
   NAD+ + UDP-N-acetyl-D-glucosamine ⇌ H+ + NADH + UDP-2-acetamido-2-deoxy-alpha-D-ribo-hexopyranos-3-ulose  (cytosol)

51. UDP-2-acetamido-2-deoxy-alpha-D-ribo-hexopyranos-3-ulose 3-aminotransferase (UACGAMOAT)
   L-Glutamate + UDP-2-acetamido-2-deoxy-alpha-D-ribo-hexopyranos-3-ulose ⇌ 2-Oxoglutarate + UDP-2-N-acetylglucose-2,3-diamine  (cytosol)
   Genes: WP_022668249.1

52. UDP-4''-ketopentose:UDP-4-amino-4-deoxy-L-arabinose aminotransferase (UDPKAAT), EC 2.6.1.87
   L-Glutamate + UDP-4-keto-pyranose ⇌ 2-Oxoglutarate + Uridine 5''-diphospho-{beta}-4-deoxy-4-amino-L-arabinose  (cytosol)
   Genes: WP_022668469.1

53. UDP-glucuronate C-4'' decarboxylase (UDPGDC), EC 1.1.1.305
   NAD+ + UDP-D-glucuronate → CO2 + NADH + UDP-4-keto-pyranose  (cytosol)

54. Transport (cytoplasm to periplasm) (ULA4Ntppi)
   Undecaprenyl phosphate-4-amino-4-deoxy-L-arabinose [cytosol] → Undecaprenyl phosphate-4-amino-4-deoxy-L-arabinose [periplasm]

Genes: WP_022664379.1, WP_022664364.1, WP_027363056.1, WP_022669091.1, WP_022669163.1, WP_022666243.1, WP_033398058.1, WP_051148547.1, WP_022664356.1, WP_022668505.1, WP_022668506.1, WP_084681101.1, WP_051148657.1, WP_022664381.1, WP_084681231.1, WP_022666375.1, WP_027362498.1, WP_022664380.1, WP_022668554.1, WP_022668249.1, WP_022668555.1, WP_022668469.1, WP_022667295.1